Organism: Avicennia marina
Source: MapMan bin assignment (PLAZA 5.0)

Subgroup 1 (4):
MSTRG.20408, MSTRG.27978, MSTRG.33, MSTRG.8543

SMU complex (3):
MSTRG.1576, MSTRG.19426, MSTRG.25488

Subgroup 3 (2):
MSTRG.21823, MSTRG.20944

Subgroup 4 (4):
MSTRG.28275, MSTRG.8767, MSTRG.17233, MSTRG.20914

Subgroup 5 (2):
MSTRG.11802, MSTRG.13946

Subgroup 6 (2):
MSTRG.19116, MSTRG.5705

Subgroup 7 (4):
MSTRG.1696 MSTRG.8530 MSTRG.27006 MSTRG.8633

Subgroup 8 (3):
MSTRG.58, MSTRG.8498, MSTRG.8677

Regulatory kinase (2):
MSTRG.825, MSTRG.7676

Subgroup 10 (1):
MSTRG.17490

MapMan bin: RNA processing > pre-mRNA splicing > spliceosome-associated non-snRNP factor activities
Identifier: 16.2.6
Parent bin: RNA processing > pre-mRNA splicing
Child terms with annotated genes: RNA processing > pre-mRNA splicing > spliceosome-associated non-snRNP factor activities > splicing factor (SR30/34) (4); RNA processing > pre-mRNA splicing > spliceosome-associated non-snRNP factor activities > SMU splicing factor complex (3); RNA processing > pre-mRNA splicing > spliceosome-associated non-snRNP factor activities > splicing factor (SCL28/30/33) (2); RNA processing > pre-mRNA splicing > spliceosome-associated non-snRNP factor activities > splicing factor (RS31/40/41) (4); RNA processing > pre-mRNA splicing > spliceosome-associated non-snRNP factor activities > splicing factor (RSZ21/22) (2); RNA processing > pre-mRNA splicing > spliceosome-associated non-snRNP factor activities > splicing factor (RSZ32/33) (2); RNA processing > pre-mRNA splicing > spliceosome-associated non-snRNP factor activities > splicing factor (NSR) (4); RNA processing > pre-mRNA splicing > spliceosome-associated non-snRNP factor activities > splicing factor (PTB) (3); RNA processing > pre-mRNA splicing > spliceosome-associated non-snRNP factor activities > splicing regulatory kinase (PRP4K) (2); RNA processing > pre-mRNA splicing > spliceosome-associated non-snRNP factor activities > splicing factor (SLU7) (1)
